One subsystem of EMBL GEMs Thalassolituus oleivorans MIL 1, a genome-scale metabolic model of Thalassolituus oleivorans MIL 1: 4 reactions and 2 genes.
The model file names no subsystems; reactions are grouped by the subsystem or pathway that their identifiers have in BiGG, VMH, KEGG or MetaCyc, so a group may be only a fragment of its pathway.

1. Nicotinate-mononucleotide adenylyltransferase, EC 6.3.5.1
   ATP + Deamino-NAD+ + L-Glutamine + H2O → AMP + L-Glutamate + H+ + NAD+ + Diphosphate  (cytosol)
   Genes: WP_015487972.1

2. Nicotinamide ribonucleotide phosphohydrolase, EC 3.1.3.5
   H2O + NMN → Phosphate + N Ribosylnicotinamide C11H15N2O5  (cytosol)
   Genes: WP_015486655.1

3. Nicotinate D-ribonucleotide synthase (ATP), EC 2.7.1.173
   ATP + Nicotinate D-ribonucleoside → ADP + H+ + Nicotinate D-ribonucleotide  (cytosol)
   Genes: WP_015486655.1

4. 5'-nucleotidase, EC 3.1.3.5
   H2O + Nicotinate D-ribonucleotide → Phosphate + Nicotinate D-ribonucleoside  (cytosol)

Genes: WP_015487972.1, WP_015486655.1

Subsystem: NAD Metabolism